# Butanoate metabolism - Microbacterium elymi
KEGG pathway mely00650
Organism: Microbacterium elymi (Prokaryotes > Bacteria > Actinomycetota > Microbacterium)
Genes are placed on KEGG's reference pathway by orthology. The organism may not use every step.
Only part of this genome's gene assignments is listed here.
Class: Metabolism > Carbohydrate metabolism

[Ketone body biosynthesis, acetyl-CoA => acetoacetate/3-hydroxybutyrate/acetone (module M00088, partly present)]
Step 1: Acetyl-CoA <=> Acetoacetyl-CoA. 2 Acetyl-CoA <=> CoA + Acetoacetyl-CoA (R00238, EC 2.3.1.9). Catalysed by acetyl-CoA C-acetyltransferase: L2X98_18980.
Step 2: Acetoacetyl-CoA + Acetyl-CoA => (S)-3-Hydroxy-3-methylglutaryl-CoA. (S)-3-Hydroxy-3-methylglutaryl-CoA + CoA <=> Acetyl-CoA + H2O + Acetoacetyl-CoA (R01978, EC 2.3.3.10). Catalysed by hydroxymethylglutaryl-CoA synthase: L2X98_31075.
Step 3: (S)-3-Hydroxy-3-methylglutaryl-CoA => Acetoacetate + Acetyl-CoA. Reaction R01360.
Step 4: Acetoacetate <=> (R)-3-Hydroxybutanoate. (R)-3-Hydroxybutanoate + NAD+ <=> Acetoacetate + NADH + H+ (R01361, EC 1.1.1.30). Catalysed by 3-hydroxybutyrate dehydrogenase: L2X98_12775.
Step 5: From the product of step 3: Acetoacetate => Acetone. Reaction R01366.

[Further reactions]
- Succinate semialdehyde => Succinate. Succinate semialdehyde + NAD+ + H2O <=> Succinate + NADH + H+ (R00713, EC 1.2.1.16). Catalysed by succinate-semialdehyde dehydrogenase / glutarate-semialdehyde dehydrogenase: L2X98_31345.
- Succinate semialdehyde => Succinate. Succinate semialdehyde + NADP+ + H2O <=> Succinate + NADPH + H+ (R00714, EC 1.2.1.16, 1.2.1.79). Catalysed by succinate-semialdehyde dehydrogenase / glutarate-semialdehyde dehydrogenase: L2X98_31345.
- Acetoacetate <=> Acetoacetyl-CoA. Succinyl-CoA + Acetoacetate <=> Succinate + Acetoacetyl-CoA (R00410, EC 2.8.3.5). Catalysed by 3-oxoacid CoA-transferase subunit A: L2X98_12790; 3-oxoacid CoA-transferase subunit B: L2X98_12795.
- Succinate <=> Fumarate. Quinone + Succinate <=> Hydroquinone + Fumarate (R02164, EC 1.3.5.1). Catalysed by succinate dehydrogenase flavoprotein subunit: sdhA (L2X98_17275); succinate dehydrogenase iron-sulfur subunit: L2X98_17280; succinate dehydrogenase cytochrome b subunit: sdhC (L2X98_17265).
- Pyruvate => (S)-2-Acetolactate. (S)-2-Acetolactate + CO2 <=> 2 Pyruvate (R00226, EC 2.2.1.6). Catalysed by acetolactate synthase I/II/III large subunit: L2X98_12835, L2X98_30120; acetolactate synthase I/III small subunit: ilvN (L2X98_12840).
- Crotonoyl-CoA <=> (S)-3-Hydroxybutanoyl-CoA. (S)-3-Hydroxybutanoyl-CoA <=> Crotonoyl-CoA + H2O (R03026, EC 4.2.1.17). Catalysed by enoyl-CoA hydratase: L2X98_02400.
